Organism: Mus musculus (translated from human by orthology)
Evidence: text mining, prediction, high-throughput screens or automatic expansion of pathway diagrams; not curated as such by hand

Text-mined or predicted regulation:
Transcription factors without a cited paper, each regulates transcription of [this gene product]: Ctcf, E2f4, Ets1, Foxp1, Gata2, Gata3, Hnf4a, Mitf, Tfap2c [PAZAR, DoRothEA confidence D]; Elf5 [ReMap, DoRothEA confidence D]

Target: Mtrf1l
Identifier: Q8BJU9
Protein name: Peptide chain release factor 1-like, mitochondrial